Pathway: Diabetic cardiomyopathy - Equus przewalskii (Przewalski's horse)
KEGG pathway epz05415
Organism: Equus przewalskii (Przewalski's horse) (Eukaryotes > Animals > Mammals > Perissodactyla)
Genes are placed on KEGG's reference pathway by orthology. The organism may not use every step.
Class: Human Diseases > Cardiovascular disease

Interactions and regulation (reference wiring, genes placed by orthology):
  UDP-N-acetyl-alpha-D-glucosamine activates CAMK2A group (CAMK2A, CAMK2G, CAMK2D, CAMK2B), TNNI3 and PLN.
  UDP-N-acetyl-alpha-D-glucosamine inhibits SP1.
  CAMK2A group activates RYR2.
  SP1 indirectly activates ATP2A2/ATP2A3/ATP2A1.
  PRKCB indirectly activates NFKB1/RELA.
  NFKB1/RELA induces expression of MMP2/MMP9, COL1A1/COL1A2/COL3A1 and TGFB1/TGFB2/TGFB3.
  NFKB1/RELA indirectly activates AGT, REN and 103561055 [CMA1].
  [Protein]-N(epsilon)-(carboxymethyl)lysine/[Protein]-N(epsilon)-(carboxyethyl)lysine/[Protein]-pyrraline indirectly activates NFKB1/RELA.
  [Protein]-N(epsilon)-(carboxymethyl)lysine/[Protein]-N(epsilon)-(carboxyethyl)lysine/[Protein]-pyrraline activates AGER.
  AGER indirectly activates MAPK12 group (MAPK12, MAPK11, MAPK13, MAPK14), the complex of CYBB + CYBA + NCF1 + NCF2 + RAC1/RAC2/103552260 [RAC1] + NCF4, NFKB1/RELA and MAPK8/MAPK10/MAPK9.
  REN activates Angiotensin I.
  Hydrogen peroxide/Superoxide indirectly activates NFKB1/RELA.
  103561055 [CMA1] activates Angiotensin II.
  AGTR1 indirectly activates the complex of CYBB + CYBA + NCF1 + NCF2 + RAC1/RAC2/103552260 [RAC1] + NCF4.
  Fatty acid activates PPARA.
  PPARA induces expression of CPT1B, PDK3/PDK2/PDK4 and CD36.
  INS activates INSR.
  INSR activates IRS1 by phosphorylation.
  IRS1 has lost its interaction with PIK3CD group (PIK3CD, PIK3CB, PIK3CA, PIK3R1, PIK3R3, PIK3R2, 103554655 [PIK3CA_B_D]).
  PIK3CD group has lost its interaction with Phosphatidylinositol-3,4,5-trisphosphate.
  Phosphatidylinositol-3,4,5-trisphosphate activates AKT1/AKT3/AKT2.
  AKT1/AKT3/AKT2 indirectly activates MTOR.
  AKT1/AKT3/AKT2 activates TBC1D4 by phosphorylation.
  AKT1/AKT3/AKT2 has lost its interaction with GSK3B.
  GSK3B inhibits GYS1/GYS2 by phosphorylation.
  GYS1/GYS2 activates Starch.
  PTEN inhibits Phosphatidylinositol-3,4,5-trisphosphate by dephosphorylation.
  N-Acylsphingosine activates PRKCA/PRKCD, PTPA, PPP1CC/PPP1CB/PPP1CA, CTSD and PRKCZ.
  PRKCA/PRKCD inhibits IRS1 by phosphorylation.
  PDK3/PDK2/PDK4 inhibits PDHA1/PDHA2/PDHB.
  Hydrogen peroxide activates VDAC1 group (VDAC1, VDAC2, VDAC3, SLC25A6, SLC25A5, SLC25A4, SLC25A31, PPIF, 103540840 [SLC25A4S]).
  Hydrogen peroxide/Superoxide indirectly activates PRKCA/PRKCB/PRKCG.
  PRKCA/PRKCB/PRKCG indirectly inhibits NOS3.
  NOS3 activates Nitric oxide.
  UDP-N-acetyl-alpha-D-glucosamine inhibits NOS3.
  PARP1 inhibits GAPDH.
  TGFB1/TGFB2/TGFB3 activates TGFBR1/TGFBR2.
  TGFBR1/TGFBR2 activates SMAD2/SMAD3.
  SMAD2/SMAD3 induces expression of TGFB1/TGFB2/TGFB3, COL1A1/COL1A2/COL3A1 and MMP2/MMP9.
  103559240 [ACE]/103559241 [ACE]/103559246 [ACE] activates Angiotensin II.
  Angiotensin II activates AGTR1.
  AGTR1 indirectly activates PLCB3 group (PLCB3, PLCB4, PLCB2, PLCB1).
  D-Glucose indirectly activates PRKCB.
  PRKCB indirectly activates TGFB1/TGFB2/TGFB3, COL1A1/COL1A2/COL3A1 and MMP2/MMP9.
  Diacylglycerol activates PLCB3 group and PRKCB.
  D-Glucose indirectly inhibits G6PD.
  G6PD has lost its interaction with NADPH.
  GSR has lost its interaction with Glutathione.

Genes:
  G6PD (103543498): glucose-6-phosphate dehydrogenase [K00036; EC 1.1.1.49, 1.1.1.363]
  G6PD (103545668): glucose-6-phosphate 1-dehydrogenase isoform X1 [K00036; EC 1.1.1.49, 1.1.1.363]
  GAPDH (103547001): glyceraldehyde-3-phosphate dehydrogenase [K00134; EC 1.2.1.12]
  PDHA1 (103542533): pyruvate dehydrogenase (lipoamide) alpha 1 [K00161; EC 1.2.4.1]
  PDHA2 (103567729): pyruvate dehydrogenase E1 component subunit alpha [K00161; EC 1.2.4.1]
  PDHB (103550724): pyruvate dehydrogenase (lipoamide) beta [K00162; EC 1.2.4.1]
  SDHA (103560327): succinate dehydrogenase complex flavoprotein subunit [K00234; EC 1.3.5.1]
  SDHB (103540492): succinate dehydrogenase complex iron sulfur subunit [K00235; EC 1.3.5.1]
  SDHC (103560002): succinate dehydrogenase complex subunit [K00236]
  SDHD (103565881): succinate dehydrogenase complex subunit [K00237]
  GSR (103565599): glutathione-disulfide reductase [K00383; EC 1.8.1.7]
  UQCRFS1 (103542603): cytochrome b-c1 complex subunit Rieske [K00411; EC 7.1.1.8]
  CYTB (19019459): cytochrome b [K00412]
  CYC1 (103560809): cytochrome c1 [K00413]
  UQCRC1 (103556020): cytochrome b-c1 complex subunit 1 [K00414]
  UQCRC2 (103565266): cytochrome b-c1 complex subunit 2 [K00415]
  UQCRH (103551865): cytochrome b-c1 complex subunit 6 [K00416]
  UQCRB (103555106): cytochrome b-c1 complex subunit 7 [K00417]
  UQCRQ (103563123): cytochrome b-c1 complex subunit 8 [K00418]
  UQCR10 (103548091): cytochrome b-c1 complex subunit 9 [K00419]
  UQCR11 (103544594): cytochrome b-c1 complex subunit 10 [K00420]
  GYS1 (103553309): glycogen synthase 1 [K00693; EC 2.4.1.11]
  GYS2 (103554933): glycogen synthase 2 [K00693; EC 2.4.1.11]
  GFPT1 (103548975): glutamine--fructose-6-phosphate transaminase 1 [K00820; EC 2.6.1.16]
  GFPT2 (103565135): glutamine-fructose-6-phosphate transaminase 2 [K00820; EC 2.6.1.16]
  PDK3 (103543124): pyruvate dehydrogenase kinase 2/3/4 [K00898; EC 2.7.11.2]
  PDK2 (103551054): pyruvate dehydrogenase kinase 2/3/4 [K00898; EC 2.7.11.2]
  PDK4 (103555010): pyruvate dehydrogenase kinase 2/3/4 [K00898; EC 2.7.11.2]
  PIK3CD (103549076): phosphatidylinositol-4,5-bisphosphate 3-kinase catalytic subunit delta [K00922; EC 2.7.1.153]
  PIK3CB (103550588): phosphatidylinositol 4,5-bisphosphate 3-kinase catalytic subunit beta isoform [K00922; EC 2.7.1.153]
  PIK3CA (103552150): phosphatidylinositol-4,5-bisphosphate 3-kinase catalytic subunit alpha [K00922; EC 2.7.1.153]
  103554655: phosphatidylinositol 4 [K00922; EC 2.7.1.153]
  PTEN (103561454): phosphatase and tensin homolog [K01110; EC 3.1.3.16, 3.1.3.48, 3.1.3.67]
  103559240: angiotensin-converting enzyme-like [K01283; EC 3.4.15.1]
  103559241: angiotensin-converting enzyme-like [K01283; EC 3.4.15.1]
  103559246: angiotensin-converting enzyme-like [K01283; EC 3.4.15.1]
  103561055: chymase [K01329; EC 3.4.21.39]
  CTSD (103542275): cathepsin [K01379; EC 3.4.23.5]
  REN (103557494): renin [K01380; EC 3.4.23.15]
  MMP2 (103553197): 72 kDa type IV collagenase [K01398; EC 3.4.24.24]
  MMP9 (103551921): matrix metallopeptidase 9 [K01403; EC 3.4.24.35]
  ATP8 (19019451): ATP synthase F0 subunit 8 [K02125]
  ATP6 (19019449): ATP synthase F0 subunit 6 [K02126]
  ATP5PB (103547799): ATP synthase, H+ transporting, mitochondrial Fo complex subunit B1 [K02127]
  ATP5MC3 (103553755): ATP synthase, H+ transporting, mitochondrial Fo complex subunit C3 (subunit 9) [K02128]
  ATP5MC2 (103556107): ATP synthase, H+ transporting, mitochondrial Fo complex subunit C2 (subunit 9) [K02128]
  ATP5MC1 (103559309): ATP synthase, H+ transporting, mitochondrial Fo complex subunit C1 (subunit 9) [K02128]
  ATP5PF (103547123): ATP synthase, H+ transporting, mitochondrial Fo complex subunit F6 [K02131]
  ATP5F1A (103560399): ATP synthase, H+ transporting, mitochondrial F1 complex, alpha subunit 1, cardiac muscle [K02132]
  ATP5F1B (103565328): ATP synthase, H+ transporting, mitochondrial F1 complex, beta polypeptide [K02133; EC 7.1.2.2]
  ATP5F1D (103545532): ATP synthase, H+ transporting, mitochondrial F1 complex, delta subunit [K02134]
  ATP5F1E (103565405): ATP synthase, H+ transporting, mitochondrial F1 complex, epsilon subunit [K02135]
  ATP5F1C (103556812): ATP synthase, H+ transporting, mitochondrial F1 complex, gamma polypeptide 1 [K02136]
  ATP5PO (103549004): ATP synthase, H+ transporting, mitochondrial F1 complex, O subunit [K02137]
  ATP5PD (103546567): ATP synthase, H+ transporting, mitochondrial Fo complex subunit [K02138]
  COX1 (19019454): cytochrome c oxidase subunit I [K02256; EC 7.1.1.9]
  COX2 (19019450): cytochrome c oxidase subunit II [K02261]
  COX3 (19019448): cytochrome c oxidase subunit III [K02262]
  COX4I1 (103548795): cytochrome c oxidase subunit 4 isoform 1 [K02263]
  COX4I2 (103559167): cytochrome c oxidase subunit 4 isoform 2 [K02263]
  COX5A (103552342): cytochrome c oxidase subunit 5A [K02264]
  COX5B (103561437): cytochrome c oxidase subunit 5B [K02265]
  COX6A1 (103540592): cytochrome c oxidase subunit 6A1 [K02266]
  COX6A2 (103547253): cytochrome c oxidase subunit 6A2 [K02266]
  COX6B1 (103566080): cytochrome c oxidase subunit 6B1 [K02267]
  COX6B2 (139085529): cytochrome c oxidase subunit 6b [K02267]
  COX6C (103564642): cytochrome c oxidase subunit 6C [K02268]
  COX7A2 (103552395): cytochrome c oxidase subunit 7A2 [K02270]
  COX7A2L (103557604): cytochrome c oxidase subunit 7A-related protein [K02270]
  COX7A1 (103561571): uncharacterized LOC103561571 [K02270]
  COX7B (103541818): cytochrome c oxidase subunit 7B [K02271]
  COX7B2 (103551834): cytochrome c oxidase subunit 7B2 [K02271]
  COX7C (103555318): cytochrome c oxidase subunit 7C [K02272]
  103557901: uncharacterized LOC103557901 [K02273]
  COX8A (103565278): cytochrome c oxidase subunit 8A [K02273]
  NFKB1 (103556719): nuclear factor kappa [K02580]
  PIK3R1 (103548220): phosphoinositide-3-kinase regulatory subunit 1 [K02649]
  PIK3R3 (103551868): phosphoinositide-3-kinase regulatory subunit 3 [K02649]
  PIK3R2 (103561550): phosphoinositide-3-kinase regulatory subunit 2 [K02649]
  PRKCA (103542405): protein kinase C alpha type isoform X1 [K02677; EC 2.7.11.13]
  GSK3B (103547424): glycogen synthase kinase 3 beta [K03083; EC 2.7.11.26]
  ND1 (19019447): NADH dehydrogenase subunit 1 [K03878; EC 7.1.1.2]
  ND2 (19019453): NADH dehydrogenase subunit 2 [K03879; EC 7.1.1.2]
  ND3 (19019452): NADH dehydrogenase subunit 3 [K03880; EC 7.1.1.2]
  ND4 (19019457): NADH dehydrogenase subunit 4 [K03881; EC 7.1.1.2]
  ND4L (19019455): NADH dehydrogenase subunit 4L [K03882; EC 7.1.1.2]
  ND5 (19019456): NADH dehydrogenase subunit 5 [K03883; EC 7.1.1.2]
  ND6 (19019458): NADH dehydrogenase subunit 6 [K03884; EC 7.1.1.2]
  NDUFS1 (103556536): NADH:ubiquinone oxidoreductase core subunit S1 [K03934; EC 7.1.1.2]
  NDUFS2 (103559989): NADH:ubiquinone oxidoreductase core subunit S2 [K03935; EC 7.1.1.2]
  NDUFS3 (103561111): NADH:ubiquinone oxidoreductase core subunit S3 [K03936; EC 7.1.1.2]
  NDUFS4 (103558133): NADH:ubiquinone oxidoreductase subunit S4 [K03937]
  NDUFS5 (103551236): NADH:ubiquinone oxidoreductase subunit S5 [K03938]
  NDUFS6 (103562147): NADH dehydrogenase (ubiquinone) Fe-S protein 6 [K03939]
  NDUFS7 (103544273): NADH:ubiquinone oxidoreductase core subunit S7 [K03940; EC 7.1.1.2]
  NDUFS8 (103543618): NADH:ubiquinone oxidoreductase core subunit S8 [K03941; EC 7.1.1.2]
  NDUFV1 (103543520): NADH:ubiquinone oxidoreductase core subunit V1 [K03942; EC 7.1.1.2]
  NDUFV2 (103554157): NADH:ubiquinone oxidoreductase core subunit V2 [K03943; EC 7.1.1.2]
  NDUFV3 (103543621): NADH:ubiquinone oxidoreductase subunit V3 [K03944]
  NDUFA1 (103542030): NADH:ubiquinone oxidoreductase subunit A1 [K03945]
  NDUFA2 (103548020): NADH:ubiquinone oxidoreductase subunit A2 [K03946]
  NDUFA3 (103556206): NADH:ubiquinone oxidoreductase subunit A3 [K03947]
  COXFA4 (103550197): NDUFA4, mitochondrial complex associated [K03948]
  COXFA4L2 (103559793): NDUFA4, mitochondrial complex associated like 2 [K03948]
  139077041: NADH dehydrogenase (ubiquinone) 1 alpha subcomplex subunit 4 [K03948]
  NDUFA5 (103560647): NADH:ubiquinone oxidoreductase subunit A5 [K03949]
  NDUFA6 (103541993): NADH:ubiquinone oxidoreductase subunit A6 [K03950]
  NDUFA7 (103543131): NADH:ubiquinone oxidoreductase subunit A7 [K03951]
  NDUFA8 (103555436): NADH:ubiquinone oxidoreductase subunit A8 [K03952]
  NDUFA9 (103557841): NADH:ubiquinone oxidoreductase subunit A9 [K03953]
  NDUFA10 (103542864): NADH:ubiquinone oxidoreductase subunit A10 [K03954]
  NDUFAB1 (103562661): NADH:ubiquinone oxidoreductase subunit AB1 [K03955]
  NDUFA11 (139083803): NADH dehydrogenase (ubiquinone) 1 alpha subcomplex subunit 11 [K03956]
  NDUFB1 (103557592): NADH:ubiquinone oxidoreductase subunit B1 [K03957]
  NDUFB2 (103555337): NADH:ubiquinone oxidoreductase subunit B2 [K03958]
  NDUFB3 (103565995): NADH:ubiquinone oxidoreductase subunit B3 [K03959]
  NDUFB4 (103547430): NADH:ubiquinone oxidoreductase subunit B4 [K03960]
  NDUFB5 (103551266): NADH:ubiquinone oxidoreductase subunit B5 [K03961]
  NDUFB6 (103550255): NADH:ubiquinone oxidoreductase subunit B6 [K03962]
  NDUFB7 (103565662): NADH:ubiquinone oxidoreductase subunit B7 [K03963]
  NDUFB8 (103562516): NADH:ubiquinone oxidoreductase subunit B8 [K03964]
  NDUFB9 (103562831): NADH:ubiquinone oxidoreductase subunit B9 [K03965]
  NDUFB10 (103540170): NADH:ubiquinone oxidoreductase subunit B10 [K03966]
  NDUFC1 (103549007): NADH:ubiquinone oxidoreductase subunit C1 [K03967]
  NDUFC2 (103553808): NADH:ubiquinone oxidoreductase subunit C2 [K03968]
  AGTR1 (103541538): angiotensin II receptor type 1 [K04166]
  AGTR1 (103558752): angiotensin II receptor type 1 [K04166]
  TGFBR2 (103567708): transforming growth factor beta receptor 2 [K04388; EC 2.7.11.30]
  103552260: ras-related C3 botulinum toxin substrate 1-like [K04392]
  RAC1 (103555780): ras-related C3 botulinum toxin substrate 1 isoform X1 [K04392]
  MAPK8 (103549414): mitogen-activated protein kinase 8 [K04440; EC 2.7.11.24]
  MAPK10 (103553980): mitogen-activated protein kinase 10 [K04440; EC 2.7.11.24]
  MAPK9 (103567629): mitogen-activated protein kinase 9 [K04440; EC 2.7.11.24]
  MAPK12 (103559485): mitogen-activated protein kinase 12 [K04441; EC 2.7.11.24]
  MAPK11 (103559491): mitogen-activated protein kinase 11 [K04441; EC 2.7.11.24]
  MAPK13 (103563198): mitogen-activated protein kinase 13 [K04441; EC 2.7.11.24]
  MAPK14 (103565534): mitogen-activated protein kinase 14 [K04441; EC 2.7.11.24]
  AKT1 (103540249): AKT serine/threonine kinase 1 [K04456; EC 2.7.11.1]
  AKT3 (103555421): AKT serine/threonine kinase 3 [K04456; EC 2.7.11.1]
  AKT2 (103560497): AKT serine/threonine kinase 2 [K04456; EC 2.7.11.1]
  SMAD2 (103548562): SMAD family member 2 [K04500]
  CAMK2A (103549121): calcium/calmodulin dependent protein kinase II alpha [K04515; EC 2.7.11.17]
  CAMK2G (103549465): calcium/calmodulin dependent protein kinase II gamma [K04515; EC 2.7.11.17]
  CAMK2D (103549616): calcium/calmodulin dependent protein kinase II delta [K04515; EC 2.7.11.17]
  CAMK2B (103554952): calcium/calmodulin dependent protein kinase II beta [K04515; EC 2.7.11.17]
  INS (103567614): insulin [K04526]
  INSR (103540259): insulin receptor isoform X1 [K04527; EC 2.7.10.1]
  TGFBR1 (103555266): transforming growth factor beta receptor 1 [K04674; EC 2.7.11.30]
  SP1 (103559402): Sp1 transcription factor [K04684]
  RELA (103543692): RELA proto-oncogene, NF-kB subunit [K04735]
  RYR2 (103554178): ryanodine receptor 2 [K04962]
  PLN (103559610): phospholamban [K05852]
  ATP2A2 (103541478): ATPase sarcoplasmic/endoplasmic reticulum Ca2+ transporting 2 [K05853; EC 7.2.2.10]
  ATP2A3 (103558311): ATPase sarcoplasmic/endoplasmic reticulum Ca2+ transporting 3 [K05853; EC 7.2.2.10]
  ATP2A1 (103562734): ATPase sarcoplasmic/endoplasmic reticulum Ca2+ transporting 1 [K05853; EC 7.2.2.10]
  PLCB3 (103542193): phospholipase [K05858; EC 3.1.4.11]
  PLCB4 (103559733): phospholipase [K05858; EC 3.1.4.11]
  PLCB2 (103561633): phospholipase [K05858; EC 3.1.4.11]
  PLCB1 (103562440): phospholipase [K05858; EC 3.1.4.11]
  VDAC1 (103566485): voltage dependent anion channel 1 [K05862]
  103540840: ADP/ATP translocase 3-like [K05863]
  SLC25A6 (103545106): ADP/ATP translocase 3-like [K05863]
  SLC25A5 (103546139): ADP\/ATP translocase 2 [K05863]
  SLC25A4 (103549138): solute carrier family 25 member 4 [K05863]
  SLC25A31 (103562821): solute carrier family 25 member 31 [K05863]
  PRKCD (103546514): protein kinase C delta type isoform X1 [K06068; EC 2.7.11.13]
  COL1A1 (103549571): collagen type I alpha 1 chain [K06236]
  COL1A2 (103553631): collagen type I alpha 2 chain [K06236]
  CD36 (103562348): CD36 molecule [K06259]
  PPP1CC (103541647): protein phosphatase 1 catalytic subunit gamma [K06269; EC 3.1.3.16]
  PPP1CB (103549472): protein phosphatase 1 catalytic subunit beta [K06269; EC 3.1.3.16]
  PPP1CA (103560150): protein phosphatase 1 catalytic subunit alpha [K06269; EC 3.1.3.16]
  SLC2A4 (103557737): solute carrier family 2 member 4 [K07191]
  MTOR (103552237): mechanistic target of rapamycin [K07203; EC 2.7.11.1]
  PPARA (103560108): peroxisome proliferator activated receptor alpha [K07294]
  SLC2A1 (103563236): solute carrier family 2 member 1 [K07299]
  RAC2 (103564464): ras-related C3 botulinum toxin substrate 2 (rho family, small GTP binding protein Rac2) [K07860]
  CYBA (139082500): cytochrome b-245, alpha polypeptide [K08009]
  NCF2 (103552012): neutrophil cytosolic factor 2 [K08010]
  NCF1 (103556000): neutrophil cytosolic factor 1 [K08011]
  NCF4 (103559912): neutrophil cytosolic factor 4 [K08012]
  CPT2 (103558611): carnitine palmitoyltransferase 2 [K08766; EC 2.3.1.21]
  PPIF (103548120): peptidylprolyl isomerase F [K09565; EC 5.2.1.8]
  AGT (103561130): angiotensinogen [K09821]
  NDUFB11 (103540472): NADH:ubiquinone oxidoreductase subunit B11 [K11351]
  NDUFA12 (103547291): NADH:ubiquinone oxidoreductase subunit A12 [K11352]
  NDUFA13 (103561320): NADH:ubiquinone oxidoreductase subunit A13 [K11353]
  TNNI3 (103562864): troponin I3, cardiac type [K12044]
  NOS3 (103540937): nitric oxide synthase 3 [K13242; EC 1.14.13.39]
  TGFB1 (103562543): transforming growth factor beta 1 [K13375]
  TGFB2 (103543045): transforming growth factor beta 2 [K13376]
  TGFB3 (103555506): transforming growth factor beta 3 [K13377]
  VDAC2 (103560633): voltage dependent anion channel 2 [K15040]
  VDAC3 (103540389): voltage dependent anion channel 3 [K15041]
  IRS1 (103547143): insulin receptor substrate 1 [K16172]
  PTPA (103563040): serine/threonine-protein phosphatase 2A activator [K17605]
  TBC1D4 (103552111): TBC1 domain family member 4 [K17902]
  PRKCZ (103559872): protein kinase [K18952; EC 2.7.11.13]
  CPT1B (103564749): carnitine palmitoyltransferase 1B [K19523; EC 2.3.1.21]
  PRKCB (103558165): protein kinase [K19662; EC 2.7.11.13]
  PRKCG (103556196): protein kinase [K19663; EC 2.7.11.13]
  COL3A1 (103542003): collagen alpha-1(III) chain isoform X1 [K19720]
  AGER (103566647): advanced glycosylation end-product specific receptor [K19722]
  CYBB (103540976): cytochrome b-245 heavy chain [K21421; EC 1.-.-.-]
  MPC1 (103548260): mitochondrial pyruvate carrier 1 [K22138]
  MPC1L (139080921): mitochondrial pyruvate carrier 1-like protein [K22138]
  MPC2 (103551548): mitochondrial pyruvate carrier 2 [K22139]
  SMAD3 (103549637): SMAD family member 3 [K23605]
  PARP1 (103543800): poly(ADP-ribose) polymerase 1 [K24070; EC 2.4.2.30]
